Pathway: Fatty acid biosynthesis - Haemophilus aegyptius
KEGG pathway haeg00061
Organism: Haemophilus aegyptius (Prokaryotes > Bacteria > other Gammaproteobacteria > Haemophilus)
The steps and any description are KEGG's general ones. This genome's genes are matched to them by orthology.
Class: Metabolism > Lipid metabolism

[Fatty acid biosynthesis, elongation (module M00083, complete in this genome)]
(1) Acetyl-[acyl-carrier protein] + Malonyl-[acyl-carrier protein] => Acetoacetyl-[acp]. Acetyl-[acyl-carrier protein] + Malonyl-[acyl-carrier protein] <=> Acetoacetyl-[acp] + CO2 + Acyl-carrier protein (R04355, EC 2.3.1.41). Catalysed by 3-oxoacyl-[acyl-carrier-protein] synthase I: fabB (NCTC8502_01545).
(2) Acetoacetyl-[acp] <=> (3R)-3-Hydroxybutanoyl-[acyl-carrier protein]. (3R)-3-Hydroxybutanoyl-[acyl-carrier protein] + NADP+ <=> Acetoacetyl-[acp] + NADPH + H+ (R04533, EC 1.1.1.100). Catalysed by 3-oxoacyl-[acyl-carrier protein] reductase: fabG (NCTC8502_01083).
(3) (3R)-3-Hydroxybutanoyl-[acyl-carrier protein] <=> But-2-enoyl-[acyl-carrier protein]. (3R)-3-Hydroxybutanoyl-[acyl-carrier protein] <=> But-2-enoyl-[acyl-carrier protein] + H2O (R04428, EC 4.2.1.59). Catalysed by 3-hydroxyacyl-[acyl-carrier protein] dehydratase / trans-2-decenoyl-[acyl-carrier protein] isomerase: fabA (NCTC8502_01684); 3-hydroxyacyl-[acyl-carrier-protein] dehydratase: fabZ (NCTC8502_01197).
(4) But-2-enoyl-[acyl-carrier protein] <=> Butyryl-[acp]. Butyryl-[acp] + NAD+ <=> But-2-enoyl-[acyl-carrier protein] + NADH + H+ (R04429, EC 1.3.1.9). Catalysed by enoyl-[acyl-carrier protein] reductase I: fabI (NCTC8502_01915). Alternatively: Butyryl-[acp] + NADP+ <=> But-2-enoyl-[acyl-carrier protein] + NADPH + H+ (R04430, EC 1.3.1.10). Catalysed by enoyl-[acyl-carrier protein] reductase I: fabI.
(5) Butyryl-[acp] + Malonyl-[acyl-carrier protein] => 3-Oxohexanoyl-[acp]. Butyryl-[acp] + Malonyl-[acyl-carrier protein] <=> 3-Oxohexanoyl-[acp] + CO2 + Acyl-carrier protein (R04952, EC 2.3.1.41). Catalysed by 3-oxoacyl-[acyl-carrier-protein] synthase I: fabB.
(6) 3-Oxohexanoyl-[acp] <=> (3R)-3-Hydroxyhexanoyl-[acyl-carrier protein]. (3R)-3-Hydroxyhexanoyl-[acyl-carrier protein] + NADP+ <=> 3-Oxohexanoyl-[acp] + NADPH + H+ (R04953, EC 1.1.1.100). Catalysed by 3-oxoacyl-[acyl-carrier protein] reductase: fabG.
(7) (3R)-3-Hydroxyhexanoyl-[acyl-carrier protein] <=> trans-Hex-2-enoyl-[acp]. (3R)-3-Hydroxyhexanoyl-[acyl-carrier protein] <=> trans-Hex-2-enoyl-[acp] + H2O (R04954, EC 4.2.1.59). Catalysed by 3-hydroxyacyl-[acyl-carrier protein] dehydratase / trans-2-decenoyl-[acyl-carrier protein] isomerase: fabA; 3-hydroxyacyl-[acyl-carrier-protein] dehydratase: fabZ.
(8) trans-Hex-2-enoyl-[acp] <=> Hexanoyl-[acp]. Hexanoyl-[acp] + NAD+ <=> trans-Hex-2-enoyl-[acp] + NADH + H+ (R04955, EC 1.3.1.9). Catalysed by enoyl-[acyl-carrier protein] reductase I: fabI. Alternatively: Hexanoyl-[acp] + NADP+ <=> trans-Hex-2-enoyl-[acp] + NADPH + H+ (R04956, EC 1.3.1.10). Catalysed by enoyl-[acyl-carrier protein] reductase I: fabI.
(9) Hexanoyl-[acp] + Malonyl-[acyl-carrier protein] => 3-Oxooctanoyl-[acp]. Hexanoyl-[acp] + Malonyl-[acyl-carrier protein] <=> 3-Oxooctanoyl-[acp] + CO2 + Acyl-carrier protein (R04957, EC 2.3.1.41). Catalysed by 3-oxoacyl-[acyl-carrier-protein] synthase I: fabB.
(10) 3-Oxooctanoyl-[acp] <=> (3R)-3-Hydroxyoctanoyl-[acyl-carrier protein]. (3R)-3-Hydroxyoctanoyl-[acyl-carrier protein] + NADP+ <=> 3-Oxooctanoyl-[acp] + NADPH + H+ (R04536, EC 1.1.1.100). Catalysed by 3-oxoacyl-[acyl-carrier protein] reductase: fabG.
(11) (3R)-3-Hydroxyoctanoyl-[acyl-carrier protein] <=> trans-Oct-2-enoyl-[acp]. (3R)-3-Hydroxyoctanoyl-[acyl-carrier protein] <=> trans-Oct-2-enoyl-[acp] + H2O (R04537, EC 4.2.1.59). Catalysed by 3-hydroxyacyl-[acyl-carrier protein] dehydratase / trans-2-decenoyl-[acyl-carrier protein] isomerase: fabA; 3-hydroxyacyl-[acyl-carrier-protein] dehydratase: fabZ.
(12) trans-Oct-2-enoyl-[acp] <=> Octanoyl-[acp]. Octanoyl-[acp] + NAD+ <=> trans-Oct-2-enoyl-[acp] + NADH + H+ (R04958, EC 1.3.1.9). Catalysed by enoyl-[acyl-carrier protein] reductase I: fabI. Alternatively: Octanoyl-[acp] + NADP+ <=> trans-Oct-2-enoyl-[acp] + NADPH + H+ (R04959, EC 1.3.1.10). Catalysed by enoyl-[acyl-carrier protein] reductase I: fabI.
(13) Octanoyl-[acp] + Malonyl-[acyl-carrier protein] => 3-Oxodecanoyl-[acp]. Octanoyl-[acp] + Malonyl-[acyl-carrier protein] <=> 3-Oxodecanoyl-[acp] + CO2 + Acyl-carrier protein (R04960, EC 2.3.1.41). Catalysed by 3-oxoacyl-[acyl-carrier-protein] synthase I: fabB.
(14) 3-Oxodecanoyl-[acp] <=> (3R)-3-Hydroxydecanoyl-[acyl-carrier protein]. (3R)-3-Hydroxydecanoyl-[acyl-carrier protein] + NADP+ <=> 3-Oxodecanoyl-[acp] + NADPH (R04534, EC 1.1.1.100). Catalysed by 3-oxoacyl-[acyl-carrier protein] reductase: fabG.
(15) (3R)-3-Hydroxydecanoyl-[acyl-carrier protein] <=> trans-Dec-2-enoyl-[acp]. (3R)-3-Hydroxydecanoyl-[acyl-carrier protein] <=> trans-Dec-2-enoyl-[acp] + H2O (R04535, EC 4.2.1.59). Catalysed by 3-hydroxyacyl-[acyl-carrier protein] dehydratase / trans-2-decenoyl-[acyl-carrier protein] isomerase: fabA; 3-hydroxyacyl-[acyl-carrier-protein] dehydratase: fabZ.
(16) trans-Dec-2-enoyl-[acp] <=> Decanoyl-[acp]. Decanoyl-[acp] + NAD+ <=> trans-Dec-2-enoyl-[acp] + NADH + H+ (R04961, EC 1.3.1.9). Catalysed by enoyl-[acyl-carrier protein] reductase I: fabI. Alternatively: Decanoyl-[acp] + NADP+ <=> trans-Dec-2-enoyl-[acp] + NADPH + H+ (R04962, EC 1.3.1.10). Catalysed by enoyl-[acyl-carrier protein] reductase I: fabI.
(17) Decanoyl-[acp] + Malonyl-[acyl-carrier protein] => 3-Oxododecanoyl-[acp]. Decanoyl-[acp] + Malonyl-[acyl-carrier protein] <=> 3-Oxododecanoyl-[acp] + CO2 + Acyl-carrier protein (R04963, EC 2.3.1.41). Catalysed by 3-oxoacyl-[acyl-carrier-protein] synthase I: fabB.
(18) 3-Oxododecanoyl-[acp] <=> (3R)-3-Hydroxydodecanoyl-[acyl-carrier protein]. (3R)-3-Hydroxydodecanoyl-[acyl-carrier protein] + NADP+ <=> 3-Oxododecanoyl-[acp] + NADPH + H+ (R04964, EC 1.1.1.100). Catalysed by 3-oxoacyl-[acyl-carrier protein] reductase: fabG.
(19) (3R)-3-Hydroxydodecanoyl-[acyl-carrier protein] <=> trans-Dodec-2-enoyl-[acp]. (3R)-3-Hydroxydodecanoyl-[acyl-carrier protein] <=> trans-Dodec-2-enoyl-[acp] + H2O (R04965, EC 4.2.1.59). Catalysed by 3-hydroxyacyl-[acyl-carrier protein] dehydratase / trans-2-decenoyl-[acyl-carrier protein] isomerase: fabA; 3-hydroxyacyl-[acyl-carrier-protein] dehydratase: fabZ.
(20) trans-Dodec-2-enoyl-[acp] <=> Dodecanoyl-[acyl-carrier protein]. Dodecanoyl-[acyl-carrier protein] + NAD+ <=> trans-Dodec-2-enoyl-[acp] + NADH + H+ (R04724, EC 1.3.1.9). Catalysed by enoyl-[acyl-carrier protein] reductase I: fabI. Alternatively: Dodecanoyl-[acyl-carrier protein] + NADP+ <=> trans-Dodec-2-enoyl-[acp] + NADPH + H+ (R04725, EC 1.3.1.10). Catalysed by enoyl-[acyl-carrier protein] reductase I: fabI.
(21) Dodecanoyl-[acyl-carrier protein] + Malonyl-[acyl-carrier protein] => 3-Oxotetradecanoyl-[acp]. Dodecanoyl-[acyl-carrier protein] + Malonyl-[acyl-carrier protein] <=> 3-Oxotetradecanoyl-[acp] + CO2 + Acyl-carrier protein (R04726, EC 2.3.1.41). Catalysed by 3-oxoacyl-[acyl-carrier-protein] synthase I: fabB.
(22) 3-Oxotetradecanoyl-[acp] <=> (3R)-3-Hydroxytetradecanoyl-[acyl-carrier protein]. (3R)-3-Hydroxytetradecanoyl-[acyl-carrier protein] + NADP+ <=> 3-Oxotetradecanoyl-[acp] + NADPH + H+ (R04566, EC 1.1.1.100). Catalysed by 3-oxoacyl-[acyl-carrier protein] reductase: fabG.
(23) (3R)-3-Hydroxytetradecanoyl-[acyl-carrier protein] <=> trans-Tetradec-2-enoyl-[acp]. (3R)-3-Hydroxytetradecanoyl-[acyl-carrier protein] <=> trans-Tetradec-2-enoyl-[acp] + H2O (R04568, EC 4.2.1.59). Catalysed by 3-hydroxyacyl-[acyl-carrier protein] dehydratase / trans-2-decenoyl-[acyl-carrier protein] isomerase: fabA; 3-hydroxyacyl-[acyl-carrier-protein] dehydratase: fabZ.
(24) trans-Tetradec-2-enoyl-[acp] <=> Tetradecanoyl-[acp]. Tetradecanoyl-[acp] + NAD+ <=> trans-Tetradec-2-enoyl-[acp] + NADH + H+ (R04966, EC 1.3.1.9). Catalysed by enoyl-[acyl-carrier protein] reductase I: fabI. Alternatively: Tetradecanoyl-[acp] + NADP+ <=> trans-Tetradec-2-enoyl-[acp] + NADPH + H+ (R04967, EC 1.3.1.10). Catalysed by enoyl-[acyl-carrier protein] reductase I: fabI.
(25) Tetradecanoyl-[acp] + Malonyl-[acyl-carrier protein] => 3-Oxohexadecanoyl-[acp]. Tetradecanoyl-[acp] + Malonyl-[acyl-carrier protein] <=> 3-Oxohexadecanoyl-[acp] + CO2 + Acyl-carrier protein (R04968, EC 2.3.1.41). Catalysed by 3-oxoacyl-[acyl-carrier-protein] synthase I: fabB.
(26) 3-Oxohexadecanoyl-[acp] <=> (3R)-3-Hydroxypalmitoyl-[acyl-carrier protein]. (3R)-3-Hydroxypalmitoyl-[acyl-carrier protein] + NADP+ <=> 3-Oxohexadecanoyl-[acp] + NADPH + H+ (R04543, EC 1.1.1.100). Catalysed by 3-oxoacyl-[acyl-carrier protein] reductase: fabG.
(27) (3R)-3-Hydroxypalmitoyl-[acyl-carrier protein] <=> trans-Hexadec-2-enoyl-[acp]. (3R)-3-Hydroxypalmitoyl-[acyl-carrier protein] <=> trans-Hexadec-2-enoyl-[acp] + H2O (R04544, EC 4.2.1.59). Catalysed by 3-hydroxyacyl-[acyl-carrier protein] dehydratase / trans-2-decenoyl-[acyl-carrier protein] isomerase: fabA; 3-hydroxyacyl-[acyl-carrier-protein] dehydratase: fabZ.
(28) trans-Hexadec-2-enoyl-[acp] <=> Hexadecanoyl-[acp]. Hexadecanoyl-[acp] + NAD+ <=> trans-Hexadec-2-enoyl-[acp] + NADH + H+ (R04969, EC 1.3.1.9). Catalysed by enoyl-[acyl-carrier protein] reductase I: fabI. Alternatively: Hexadecanoyl-[acp] + NADP+ <=> trans-Hexadec-2-enoyl-[acp] + NADPH + H+ (R04970, EC 1.3.1.10). Catalysed by enoyl-[acyl-carrier protein] reductase I: fabI.

[Fatty acid biosynthesis, initiation (module M00082, complete in this genome)]
(1) Acetyl-CoA <=> Malonyl-CoA. ATP + Acetyl-CoA + HCO3- <=> ADP + Orthophosphate + Malonyl-CoA (R00742, EC 6.4.1.2). Catalysed by acetyl-CoA carboxylase, biotin carboxylase subunit: accC (NCTC8502_00023); acetyl-CoA carboxylase carboxyl transferase subunit alpha: accA (NCTC8502_00735); acetyl-CoA carboxylase carboxyl transferase subunit beta: accD (NCTC8502_01775); acetyl-CoA carboxylase biotin carboxyl carrier protein: accB (NCTC8502_00024).
(2) Malonyl-CoA => Malonyl-[acyl-carrier protein]. Malonyl-CoA + Acyl-carrier protein <=> CoA + Malonyl-[acyl-carrier protein] (R01626, EC 2.3.1.39). Catalysed by [acyl-carrier-protein] S-malonyltransferase: fabD (NCTC8502_01082).
(3) From the substrate of step 1: Acetyl-CoA => Acetyl-[acyl-carrier protein]. Reaction R01624. No gene is listed for this step.
(4) Acetyl-[acyl-carrier protein] + Malonyl-[acyl-carrier protein] => Acetoacetyl-[acp]. Reaction R04355 (fabB), as in step 1 of module M00083.
* Alternative to steps 3-4: Acetyl-CoA + Malonyl-[acyl-carrier protein] => Acetoacetyl-[acp]. Acetyl-CoA + Malonyl-[acyl-carrier protein] <=> Acetoacetyl-[acp] + CoA + CO2 (R10707, EC 2.3.1.180). Catalysed by 3-oxoacyl-[acyl-carrier-protein] synthase III: fabH (NCTC8502_01081).

[Further reactions]
* Hexadecanoic acid => Palmitoyl-CoA. ATP + Hexadecanoic acid + CoA <=> AMP + Palmitoyl-CoA + Diphosphate (R01280, EC 6.2.1.3). Catalysed by long-chain-fatty-acid---CoA ligase: NCTC8502_01933, fadD (NCTC8502_00752).
* Acyl-[acyl-carrier protein] + Malonyl-[acyl-carrier protein] => 3-Oxoacyl-[acyl-carrier protein]. Acyl-[acyl-carrier protein] + Malonyl-[acyl-carrier protein] <=> 3-Oxoacyl-[acyl-carrier protein] + CO2 + Acyl-carrier protein (R02768, EC 2.3.1.41). Catalysed by 3-oxoacyl-[acyl-carrier-protein] synthase I: fabB.
* 3-Oxoacyl-[acyl-carrier protein] <=> (3R)-3-Hydroxyacyl-[acyl-carrier protein]. (3R)-3-Hydroxyacyl-[acyl-carrier protein] + NADP+ <=> 3-Oxoacyl-[acyl-carrier protein] + NADPH + H+ (R02767, EC 1.1.1.100). Catalysed by 3-oxoacyl-[acyl-carrier protein] reductase: fabG.
* (3R)-3-Hydroxyacyl-[acyl-carrier protein] <=> trans-2,3-Dehydroacyl-[acyl-carrier protein]. (3R)-3-Hydroxyacyl-[acyl-carrier protein] <=> trans-2,3-Dehydroacyl-[acyl-carrier protein] + H2O (R10208, EC 4.2.1.59). Catalysed by 3-hydroxyacyl-[acyl-carrier protein] dehydratase / trans-2-decenoyl-[acyl-carrier protein] isomerase: fabA; 3-hydroxyacyl-[acyl-carrier-protein] dehydratase: fabZ.
* trans-2,3-Dehydroacyl-[acyl-carrier protein] <=> Acyl-[acyl-carrier protein]. Acyl-[acyl-carrier protein] + NAD+ <=> trans-2,3-Dehydroacyl-[acyl-carrier protein] + NADH + H+ (R01403, EC 1.3.1.9). Catalysed by enoyl-[acyl-carrier protein] reductase I: fabI.
* trans-2,3-Dehydroacyl-[acyl-carrier protein] <=> Acyl-[acyl-carrier protein]. Acyl-[acyl-carrier protein] + NADP+ <=> trans-2,3-Dehydroacyl-[acyl-carrier protein] + NADPH + H+ (R01404, EC 1.3.1.10). Catalysed by enoyl-[acyl-carrier protein] reductase I: fabI.
* Hexadecanoyl-[acp] + Malonyl-[acyl-carrier protein] => 3-Oxostearoyl-[acp]. Hexadecanoyl-[acp] + Malonyl-[acyl-carrier protein] <=> 3-Oxostearoyl-[acp] + Acyl-carrier protein + CO2 (R07762, EC 2.3.1.41). Catalysed by 3-oxoacyl-[acyl-carrier-protein] synthase I: fabB.
* 3-Oxostearoyl-[acp] <=> (3R)-3-Hydroxyoctadecanoyl-[acyl-carrier protein]. 3-Oxostearoyl-[acp] + NADPH + H+ <=> (3R)-3-Hydroxyoctadecanoyl-[acyl-carrier protein] + NADP+ (R07763, EC 1.1.1.100). Catalysed by 3-oxoacyl-[acyl-carrier protein] reductase: fabG.
* (3R)-3-Hydroxyoctadecanoyl-[acyl-carrier protein] <=> (2E)-Octadecenoyl-[acp]. (3R)-3-Hydroxyoctadecanoyl-[acyl-carrier protein] <=> (2E)-Octadecenoyl-[acp] + H2O (R07764, EC 2.3.1.-, 4.2.1.-). Catalysed by 3-hydroxyacyl-[acyl-carrier-protein] dehydratase: fabZ.
* (2E)-Octadecenoyl-[acp] <=> Octadecanoyl-[acyl-carrier protein]. (2E)-Octadecenoyl-[acp] + NADH + H+ <=> Octadecanoyl-[acyl-carrier protein] + NAD+ (R07765, EC 1.3.1.9). Catalysed by enoyl-[acyl-carrier protein] reductase I: fabI.
* trans-Dec-2-enoyl-[acp] <=> cis-Dec-3-enoyl-[acp] (R07639, EC 5.3.3.14). Catalysed by 3-hydroxyacyl-[acyl-carrier protein] dehydratase / trans-2-decenoyl-[acyl-carrier protein] isomerase: fabA.
* Long-chain fatty acid => Long-chain acyl-CoA. ATP + Long-chain fatty acid + CoA <=> AMP + Diphosphate + Long-chain acyl-CoA (R00390, EC 6.2.1.3). Catalysed by long-chain-fatty-acid---CoA ligase: NCTC8502_01933, fadD.

[Other genes on the map]
* acpP (NCTC8502_01084): acyl carrier protein [K02078]

[Modules complete in this genome]
* beta-Oxidation, acyl-CoA synthesis (M00086)
* Fatty acid biosynthesis, initiation (M00082)
* Fatty acid biosynthesis, elongation (M00083)
